Glycolate biosynthesis in Enterobacillus tribolii

Class: Organic acid metabolism. Proteins placed by automatic annotation (unreviewed entries).

Sub-pathway: glycolate from 2-phosphoglycolate
Step 1 of 1: phosphoglycolate phosphatase (EC 3.1.3.18). Genes: C8D90_10340 (A0A370QTR5)
  2-phosphoglycolate + H2O = glycolate + phosphate [RHEA:14369]
